CDP-diacylglycerol biosynthesis in Desulfamplus magnetovallimortis

Class: Phospholipid metabolism. Proteins placed by automatic annotation (unreviewed entries).

Sub-pathway: CDP-diacylglycerol from sn-glycerol 3-phosphate
Step 1 of 3: glycerol-3-phosphate 1-O-acyltransferase (EC 2.3.1.15). Genes: plsB (MTBBW1_230010, A0A1W1HDK6)
  sn-glycerol 3-phosphate + an acyl-CoA = a 1-acyl-sn-glycero-3-phosphate + CoA [RHEA:15325]
Step 2 of 3: 1-acylglycerol-3-phosphate O-acyltransferase (EC 2.3.1.51). Genes: MTBBW1_150004 (A0A1W1H8E9)
  a 1-acyl-sn-glycero-3-phosphate + an acyl-CoA = a 1,2-diacyl-sn-glycero-3-phosphate + CoA [RHEA:19709]
Step 3 of 3: phosphatidate cytidylyltransferase (EC 2.7.7.41). Genes: cdsA (MTBBW1_10027, A0A1W1H4S2), MTBBW1_1830001 (A0A1W1HAL5)
  a 1,2-diacyl-sn-glycero-3-phosphate + CTP + H(+) = a CDP-1,2-diacyl-sn-glycerol + diphosphate [RHEA:16229]
